Organism: Massilia polaris. Proteins placed by automatic annotation (unreviewed entries).

Member: molybdopterin synthase (EC 2.8.1.12). Genes: moaE (HHL21_01355, A0A848HF91)
  2 [molybdopterin-synthase sulfur-carrier protein]-C-terminal-Gly-aminoethanethioate + cyclic pyranopterin phosphate + H2O = molybdopterin + 2 [molybdopterin-synthase sulfur-carrier protein]-C-terminal Gly-Gly + 2 H(+) [RHEA:26333]
Member: molybdopterin adenylyltransferase (EC 2.7.7.75). Genes: mog (HHL21_11130, A0A848HKF8)
  molybdopterin + ATP + H(+) = adenylyl-molybdopterin + diphosphate [RHEA:31331]
Member: molybdopterin molybdotransferase (EC 2.10.1.1). Genes: HHL21_06495 (A0A848HI53), HHL21_18975 (A0A848HMJ4)
  adenylyl-molybdopterin + molybdate = Mo-molybdopterin + AMP + H(+) [RHEA:35047]
Member: GTP 3',8-cyclase (EC 4.1.99.22). Genes: moaA (HHL21_18985, A0A848HWL6)
  GTP + AH2 + S-adenosyl-L-methionine = (8S)-3',8-cyclo-7,8-dihydroguanosine 5'-triphosphate + 5'-deoxyadenosine + L-methionine + A + H(+) [RHEA:49576]
Member: cyclic pyranopterin monophosphate synthase (EC 4.6.1.17). Genes: moaC (HHL21_10685, A0A848HI36)
  (8S)-3',8-cyclo-7,8-dihydroguanosine 5'-triphosphate = cyclic pyranopterin phosphate + diphosphate [RHEA:49580]

Pathway: molybdopterin biosynthesis (cofactor biosynthesis) in Massilia polaris.
